Glycogen biosynthesis in Marinihelvus fidelis

Class: Glycan biosynthesis. Proteins placed by automatic annotation (unreviewed entries).

Member: glucose-1-phosphate adenylyltransferase (EC 2.7.7.27). Genes: glgC (F3N42_12240, A0A5N0T7I6)
  alpha-D-glucose 1-phosphate + ATP + H(+) = ADP-alpha-D-glucose + diphosphate [RHEA:12120]
Other members. Genes: glgB (F3N42_12250, A0A5N0T715)
